Transport in Olsenella scatoligenes SK9K4
Subsystem of EMBL GEMs Olsenella scatoligenes SK9K4, a genome-scale metabolic model of Olsenella scatoligenes SK9K4. It holds 60 reactions and 43 genes.
The model file names no subsystems; reactions are grouped by the subsystem or pathway that their identifiers have in BiGG, VMH, KEGG or MetaCyc, so a group may be only a fragment of its pathway.

1. 2 Phosphoglycolate transport inout via proton symport
   H+ [extracellular space] + 2-Phosphoglycolate [extracellular space] <=> 2-Phosphoglycolate [cytosol] + H+ [cytosol]

2. 5 Methylthio D ribose transport inout via proton symport
   5-Methylthio-D-ribose [extracellular space] + H+ [extracellular space] <=> 5-Methylthio-D-ribose [cytosol] + H+ [cytosol]

3. 6 Phospho D gluconate transport inout via proton symport
   H+ [extracellular space] + 6-Phospho-D-gluconate [extracellular space] <=> 6-Phospho-D-gluconate [cytosol] + H+ [cytosol]

4. L arabinitol transport via passive diffusion
   L Arabinitol [extracellular space] <=> L Arabinitol [cytosol]

5. L-arabinose transport via proton symport
   L-Arabinose [extracellular space] + H+ [extracellular space] <=> L-Arabinose [cytosol] + H+ [cytosol]
   Genes: WP_059055062.1

6. L aspartate reversible transport via proton symport
   L-Aspartate [extracellular space] + H+ [extracellular space] <=> L-Aspartate [cytosol] + H+ [cytosol]
   Genes: WP_059054770.1

7. Beta Alanine transport in via proton symport
   Beta-Alanine [extracellular space] + H+ [extracellular space] => Beta-Alanine [cytosol] + H+ [cytosol]

8. Calcium efflux  via ABC system, EC 3.6.3, 3.6.3.8
   ATP [cytosol] + Calcium [cytosol] + H2O [cytosol] => ADP [cytosol] + H+ [cytosol] + Phosphate [cytosol] + Calcium [extracellular space]
   Genes: WP_059053394.1

9. Cadmium transport out via ABC system, EC 3.6.3.46
   ATP [cytosol] + Cadmium [cytosol] + H2O [cytosol] => ADP [cytosol] + H+ [cytosol] + Phosphate [cytosol] + Cadmium [extracellular space]
   Genes: WP_082667172.1

10. Oligo-cellulose (6) transport via ABC system
   ATP [cytosol] + H2O [cytosol] + Cellulose (n=6 repeating units) [extracellular space] => ADP [cytosol] + H+ [cytosol] + Phosphate [cytosol] + Cellulose (n=6 repeating units) [cytosol]

11. Citrate transport in via Zn complex
   Citrate [extracellular space] + H+ [extracellular space] + Zinc [extracellular space] => Citrate [cytosol] + H+ [cytosol] + Zinc [cytosol]

12. COAt
   CoA [extracellular space] <=> CoA [cytosol]

13. Cobalt (Co+2) transport via diffusion (extracellular to cytoplasm)
   Co2+ [cytosol] <=> Co2+ [extracellular space]

14. Cytidine transport in via proton symport
   Cytidine [extracellular space] + H+ [extracellular space] => Cytidine [cytosol] + H+ [cytosol]

15. Dodecanoate transport via proton symport
   Dodecanoate (n-C12:0) [periplasm] + H+ [periplasm] => Dodecanoate (n-C12:0) [cytosol] + H+ [cytosol]

16. Dextrin transport in via proton symport
   H+ [extracellular space] + Dextrin [extracellular space] => H+ [cytosol] + Dextrin [cytosol]

17. Dipeptide transport via ABC system  cgly
   ATP [cytosol] + H2O [cytosol] + Cys-Gly [extracellular space] => ADP [cytosol] + Cys-Gly [cytosol] + H+ [cytosol] + Phosphate [cytosol]
   Genes: WP_059054797.1 and WP_059054799.1 and WP_082667292.1 and WP_082667294.1

18. Ethanolamine transport inout via proton symport
   Ethanolamine [extracellular space] + H+ [extracellular space] => Ethanolamine [cytosol] + H+ [cytosol]
   Genes: WP_059053279.1

19. Iron (II) transport via ABC system
   ATP [cytosol] + H2O [cytosol] + Fe2+ [extracellular space] => ADP [cytosol] + Fe2+ [cytosol] + H+ [cytosol] + Phosphate [cytosol]
   Genes: WP_059052446.1 or WP_059054490.1 or (WP_059052446.1 and WP_059053752.1)

20. Folate transport via proton simport
   H+ [extracellular space] + Folate [extracellular space] <=> H+ [cytosol] + Folate [cytosol]

21. D-fructose transport via PEP:Pyr PTS
   Phosphoenolpyruvate [cytosol] + D-Fructose [extracellular space] => D-Fructose 1-phosphate [cytosol] + Pyruvate [cytosol]
   Genes: WP_059053305.1 or (WP_059053305.1 and WP_059054681.1 and WP_059054971.1)

22. Galactarate transport in via proton symport
   H+ [extracellular space] + D Galactarate [extracellular space] => H+ [cytosol] + D Galactarate [cytosol]

23. D-galacturonate transport via proton symport, reversible
   D-Galacturonate [extracellular space] + H+ [extracellular space] <=> D-Galacturonate [cytosol] + H+ [cytosol]

24. L-glutamate transport via ABC system, EC 3.6.3.21
   ATP [cytosol] + H2O [cytosol] + L-Glutamate [extracellular space] => ADP [cytosol] + L-Glutamate [cytosol] + H+ [cytosol] + Phosphate [cytosol]
   Genes: WP_059055281.1 and WP_059056093.1

25. L glutamate transport via proton symport  reversible
   L-Glutamate [extracellular space] + H+ [extracellular space] <=> L-Glutamate [cytosol] + H+ [cytosol]
   Genes: WP_059054770.1

26. Glucan transport via ATP transporter
   ATP [cytosol] + H2O [cytosol] + Beta-1,3/1,4-glucan (Barley, n=6, Glc beta1->3,4 Glc) [extracellular space] => ADP [cytosol] + H+ [cytosol] + Phosphate [cytosol] + Beta-1,3/1,4-glucan (Barley, n=6, Glc beta1->3,4 Glc) [cytosol]

27. Glucan transport via ATP transporter
   ATP [cytosol] + H2O [cytosol] + Beta-1,3/1,4-glucan (Barley, n=4, Glc beta1->3,4 Glc) [extracellular space] => ADP [cytosol] + H+ [cytosol] + Phosphate [cytosol] + Beta-1,3/1,4-glucan (Barley, n=4, Glc beta1->3,4 Glc) [cytosol]

28. Na+/glutamate symport
   L-Glutamate [extracellular space] + Sodium [extracellular space] => L-Glutamate [cytosol] + Sodium [cytosol]
   Genes: WP_059054770.1

29. Glycine betaine transport via proton symport, reversible
   Glycine betaine [extracellular space] + H+ [extracellular space] <=> Glycine betaine [cytosol] + H+ [cytosol]

30. Glycerol transport via uniport (facilitated diffusion)
   Glycerol [extracellular space] => Glycerol [cytosol]
   Genes: WP_059055033.1

31. Indoleacetaldehyde transport  extracellular
   Indole 3 acetaldehyde [cytosol] <=> Indole 3 acetaldehyde [extracellular space]

32. Lactose transport via PEP:Pyr PTS
   Phosphoenolpyruvate [cytosol] + Lactose [extracellular space] => Pyruvate [cytosol] + Lactose-6-phosphate [cytosol]
   Genes: WP_059056109.1 and WP_059056124.1

33. Laminoribiose transport via ABC-transporter
   ATP [cytosol] + H2O [cytosol] + Laminaribiose [extracellular space] => ADP [cytosol] + H+ [cytosol] + Phosphate [cytosol] + Laminaribiose [cytosol]

34. Malate HNa lactate antiporter
   L-Lactate [cytosol] + Sodium [cytosol] + 2 H+ [extracellular space] + L-Malate [extracellular space] => 2 H+ [cytosol] + L-Malate [cytosol] + L-Lactate [extracellular space] + Sodium [extracellular space]
   Genes: WP_059054777.1

35. D-mannose transport via PEP:Pyr PTS
   Phosphoenolpyruvate [cytosol] + D-Mannose [extracellular space] => D-Mannose 6-phosphate [cytosol] + Pyruvate [cytosol]
   Genes: WP_059053134.1 and WP_059054681.1 and WP_059054971.1

36. L-methionine transport via ABC system
   ATP [cytosol] + H2O [cytosol] + L-Methionine [extracellular space] => ADP [cytosol] + H+ [cytosol] + L-Methionine [cytosol] + Phosphate [cytosol]
   Genes: WP_059052749.1 and WP_059052751.1 and WP_059052754.1

37. Magnesium transport via ABC system, EC 3.6.3.2
   ATP [cytosol] + H2O [cytosol] + Magnesium [extracellular space] => ADP [cytosol] + H+ [cytosol] + Magnesium [cytosol] + Phosphate [cytosol]
   Genes: WP_059053241.1

38. Magnesium transport in/out via permease (no H+)
   Magnesium [extracellular space] => Magnesium [cytosol]
   Genes: WP_059052528.1

39. Manganese transport in via proton symport
   H+ [extracellular space] + Mn2+ [extracellular space] => H+ [cytosol] + Mn2+ [cytosol]
   Genes: WP_059052529.1 or WP_059053774.1

40. Molybdate transport via ABC system, EC 3.6.3.29
   ATP [cytosol] + H2O [cytosol] + Molybdate [extracellular space] => ADP [cytosol] + H+ [cytosol] + Molybdate [cytosol] + Phosphate [cytosol]
   Genes: WP_059053035.1 and WP_059053036.1 and WP_059053039.1

41. Nitrate transport in via proton symport
   H+ [extracellular space] + Nitrate [extracellular space] => H+ [cytosol] + Nitrate [cytosol]

42. O-antigen unit (O5) translocase
   H+ [periplasm] + Undecaprenyl diphosphate galactose-rhamnose-mannose-abequose-acetyl [cytosol] => H+ [cytosol] + Undecaprenyl diphosphate galactose-rhamnose-mannose-abequose-acetyl [periplasm]

43. O-antigen unit (O5) translocase
   Undecaprenyl diphosphate galactose-rhamnose-mannose-abequose-acetyl [periplasm] => Undecaprenyl diphosphate galactose-rhamnose-mannose-abequose-acetyl [extracellular space]

44. Octadecanoate transport via proton symport
   H+ [periplasm] + Octadecanoate (n-C18:0) [periplasm] => H+ [cytosol] + Octadecanoate (n-C18:0) [cytosol]

45. PACt2r
   H+ [extracellular space] + Phenylacetic acid [extracellular space] <=> H+ [cytosol] + Phenylacetic acid [cytosol]

46. Pdima translocase
   Phthiocerol dimycocerosate A (Mtb) [cytosol] => Phthiocerol dimycocerosate A (Mtb) [extracellular space]

47. Phosphate transport via ABC system, EC 3.6.3.27
   ATP [cytosol] + H2O [cytosol] + Phosphate [extracellular space] => ADP [cytosol] + H+ [cytosol] + 2 Phosphate [cytosol]
   Genes: WP_059054695.1 or WP_059054696.1 or (WP_059054695.1 and WP_059054697.1 and WP_059054698.1 and WP_082667277.1)

48. Raffinose transport in via proton symport
   H+ [extracellular space] + Raffinose [extracellular space] => H+ [cytosol] + Raffinose [cytosol]

49. Riboflavin transport in via proton symport
   H+ [extracellular space] + Riboflavin [extracellular space] => H+ [cytosol] + Riboflavin [cytosol]

50. SKMt2
   H+ [extracellular space] + Shikimate [extracellular space] <=> H+ [cytosol] + Shikimate [cytosol]
   Genes: WP_059053746.1

51. Sulfate transport in via proton symport
   H+ [extracellular space] + Sulfate [extracellular space] => H+ [cytosol] + Sulfate [cytosol]

52. Sulfur diffusion
   Sulfur [extracellular space] <=> Sulfur [cytosol]
   Genes: none (spontaneous)

53. Sucrose transport via PEP:Pyr PTS
   Phosphoenolpyruvate [cytosol] + Sucrose [extracellular space] => Pyruvate [cytosol] + Sucrose 6-phosphate [cytosol]
   Genes: WP_070807533.1 or (WP_059054681.1 and WP_059054971.1 and WP_070807533.1)

54. Uracil transport in via proton symport
   H+ [extracellular space] + Uracil [extracellular space] => H+ [cytosol] + Uracil [cytosol]
   Genes: WP_059054267.1

55. Urate permease
   H+ [extracellular space] + Urate [extracellular space] <=> H+ [cytosol] + Urate [cytosol]

56. Xanthine transport in via proton symport
   H+ [extracellular space] + Xanthine [extracellular space] => H+ [cytosol] + Xanthine [cytosol]
   Genes: WP_059053085.1

57. Copper transport via ABC system, EC 3.6.3.4
   ATP [cytosol] + H2O [cytosol] + Cu2+ [extracellular space] => ADP [cytosol] + Cu2+ [cytosol] + H+ [cytosol] + Phosphate [cytosol]

58. Copper export via ATPase, EC 3.6.3.4
   ATP [cytosol] + Cu2+ [cytosol] + H2O [cytosol] => ADP [cytosol] + H+ [cytosol] + Phosphate [cytosol] + Cu2+ [extracellular space]
   Genes: WP_059055287.1

59. Formate transport in via proton symport
   Formate [extracellular space] + H+ [extracellular space] => Formate [cytosol] + H+ [cytosol]
   Genes: WP_082667272.1

60. Formate transport via diffusion
   Formate [cytosol] => Formate [extracellular space]
   Genes: WP_082667272.1

Genes: WP_059055062.1, WP_059054770.1, WP_059053394.1, WP_082667172.1, WP_059055287.1, WP_059054797.1, WP_059054799.1, WP_082667292.1, WP_082667294.1, WP_059053279.1, WP_059052446.1, WP_059054490.1, WP_059053752.1, WP_082667272.1, WP_059053305.1, WP_059054681.1, WP_059054971.1, WP_059055281.1, WP_059056093.1, WP_059055033.1, WP_059056109.1, WP_059056124.1, WP_059054777.1, WP_059053134.1, WP_059052749.1, WP_059052751.1, WP_059052754.1, WP_059053241.1, WP_059052528.1, WP_059052529.1, WP_059053774.1, WP_059053035.1, WP_059053036.1, WP_059053039.1, WP_059054695.1, WP_059054696.1, WP_059054697.1, WP_059054698.1, WP_082667277.1, WP_059053746.1, WP_070807533.1, WP_059054267.1, WP_059053085.1